GMP biosynthesis via salvage pathway in Rhizobium mesoamericanum STM3625

Class: Purine metabolism. Proteins placed by automatic annotation (unreviewed entries).

Sub-pathway: GMP from guanine
Step 1 of 1: hypoxanthine phosphoribosyltransferase (EC 2.4.2.8); xanthine phosphoribosyltransferase (EC 2.4.2.22). Genes: gpt (BN77_2547, K0PZE0)
  GMP + diphosphate = guanine + 5-phospho-alpha-D-ribose 1-diphosphate [RHEA:25424]
  IMP + diphosphate = hypoxanthine + 5-phospho-alpha-D-ribose 1-diphosphate [RHEA:17973]
  XMP + diphosphate = xanthine + 5-phospho-alpha-D-ribose 1-diphosphate [RHEA:10800]
